Organism: Blautia pseudococcoides. Proteins placed by automatic annotation (unreviewed entries).

Sub-pathway: NH(3) and pyruvate from L-alanine
Step 1 of 1: alanine dehydrogenase (EC 1.4.1.1). Genes: A4V09_01680 (A0A1C7I6W2)
  L-alanine + NAD(+) + H2O = pyruvate + NH4(+) + NADH + H(+) [RHEA:18405]

Pathway: L-alanine degradation via dehydrogenase pathway (amino-acid degradation) in Blautia pseudococcoides.
